Organism: Homo sapiens

Components:
- PCDHGA12 (Protocadherin gamma-A12, UniProt O60330)
- LTBP1 (Latent-transforming growth factor beta-binding protein 1, UniProt Q14766)
- NPAP1 (Nuclear pore-associated protein 1, UniProt Q9NZP6)
- PCDHB14 (Protocadherin beta-14, UniProt Q9Y5E9)
- PCDHGB7 (Protocadherin gamma-B7, UniProt Q9Y5F8)
- PCDHGA9 (Protocadherin gamma-A9, UniProt Q9Y5G4)
- PCDHGA8 (Protocadherin gamma-A8, UniProt Q9Y5G5)
- PCDHGA7 (Protocadherin gamma-A7, UniProt Q9Y5G6)
- PCDHGA4 (Protocadherin gamma-A4, UniProt Q9Y5G9)
- PCDHGA3 (Protocadherin gamma-A3, UniProt Q9Y5H0)
- PCDHGA10 (Protocadherin gamma-A10, UniProt Q9Y5H3)
- PCDHA9 (Protocadherin alpha-9, UniProt Q9Y5H5)
- PCDHA11 (Protocadherin alpha-11, UniProt Q9Y5I1)
- PCDHAC2 (Protocadherin alpha-C2, UniProt Q9Y5I4)

hu.MAP: huMAP3_14780.1
Evidence: machine learning method evidence used in automatic assertion (ECO:0008004)

Complex: Predicted complex LTBP1-NPAP1-PCDHA11-PCDHA9 and others
Complex Portal accession: CPX-21497